Coenzyme A biosynthesis in Cohnella fermenti

Class: Cofactor biosynthesis. Proteins placed by automatic annotation (unreviewed entries).

Sub-pathway: CoA from (R)-pantothenate
Step 1 of 5: pantothenate kinase (EC 2.7.1.33). Genes: coaX (E6C55_25185, A0A4S4BK64)
  (R)-pantothenate + ATP = (R)-4'-phosphopantothenate + ADP + H(+) [RHEA:16373]
Step 3 of 5: phosphopantothenoylcysteine decarboxylase (EC 4.1.1.36); phosphopantothenate--cysteine ligase (CTP) (EC 6.3.2.5). Genes: coaBC (E6C55_26170, A0A4S4BI49)
  N-[(R)-4-phosphopantothenoyl]-L-cysteine + H(+) = (R)-4'-phosphopantetheine + CO2 [RHEA:16793]
  (R)-4'-phosphopantothenate + L-cysteine + CTP = N-[(R)-4-phosphopantothenoyl]-L-cysteine + CMP + diphosphate + H(+) [RHEA:19397]
Step 4 of 5: pantetheine-phosphate adenylyltransferase (EC 2.7.7.3). Genes: coaD (E6C55_30095, A0A4S4BGD6)
  (R)-4'-phosphopantetheine + ATP + H(+) = 3'-dephospho-CoA + diphosphate [RHEA:19801]
Step 5 of 5: dephospho-CoA kinase (EC 2.7.1.24). Genes: coaE (E6C55_21750, A0A4V3WE97)
  3'-dephospho-CoA + ATP = ADP + CoA + H(+) [RHEA:18245]
